# Cobalamin transport and metabolism - Cysteiniphilum sp. QT6929
KEGG pathway cys04980
Organism: Cysteiniphilum sp. QT6929 (Prokaryotes > Bacteria > other Gammaproteobacteria > Cysteiniphilum)
Genes are placed on KEGG's reference pathway by orthology. The organism may not use every step.
Class: Organismal Systems > Digestive system

## Interactions and regulation (reference wiring, genes placed by orthology)
Key: -> activation, -| inhibition, => induced expression, =| repressed expression, --- binding, -+- dissociation, ..> indirect effect, -/- lost interaction, ... state change.
NYP54_01565 [MMAB] -> Cob(II)alamin (binding/association)

## Genes
NYP54_01565: cob(I)yrinic acid a,c-diamide adenosyltransferase [K00798; EC 2.5.1.17]
metH (NYP54_03885): methionine synthase [K00548; EC 2.1.1.13]
